A KEGG organism pathway
Organism: Thalassotalea fonticola (Prokaryotes > Bacteria > other Gammaproteobacteria > Thalassotalea)
The steps and any description are KEGG's general ones. This genome's genes are matched to them by orthology.
Only part of this genome's gene assignments is listed here.

[Reaction sequence 1]
Step 1: L-Aspartate => Iminoaspartate. L-Aspartate + Oxygen <=> Iminoaspartate + Hydrogen peroxide (R00481, EC 1.4.3.16). Catalysed by L-aspartate oxidase: nadB (RI844_18470).
Step 2: Iminoaspartate => Quinolinate. Quinolinate + 2 H2O + Orthophosphate <=> Iminoaspartate + Glycerone phosphate (R04292, EC 2.5.1.72). Catalysed by quinolinate synthase: nadA (RI844_00695).
Step 3: Quinolinate => Nicotinate D-ribonucleotide. Nicotinate D-ribonucleotide + Diphosphate + CO2 <=> Quinolinate + 5-Phospho-alpha-D-ribose 1-diphosphate (R03348, EC 2.4.2.19). Catalysed by nicotinate-nucleotide pyrophosphorylase (carboxylating): nadC (RI844_10490).
Step 4: Nicotinate D-ribonucleotide <=> Deamino-NAD+. ATP + Nicotinate D-ribonucleotide <=> Diphosphate + Deamino-NAD+ (R03005, EC 2.7.7.18). Catalysed by nicotinate-nucleotide adenylyltransferase: nadD (RI844_19695).
Step 5: Deamino-NAD+ => NAD+. ATP + Deamino-NAD+ + Ammonia <=> AMP + Diphosphate + NAD+ (R00189, EC 6.3.1.5). Catalysed by NAD+ synthase: nadE (RI844_08050).

[Further reactions]
- Nicotinate D-ribonucleotide => Nicotinate D-ribonucleoside. Nicotinate D-ribonucleotide + H2O <=> Nicotinate D-ribonucleoside + Orthophosphate (R03346, EC 3.1.3.5). Catalysed by 5'/3'-nucleotidase: surE (RI844_18605).
- Nicotinate D-ribonucleoside <=> Nicotinate. Nicotinate D-ribonucleoside + Orthophosphate <=> Nicotinate + alpha-D-Ribose 1-phosphate + H+ (R02295, EC 2.4.2.1). Catalysed by purine-nucleoside phosphorylase: deoD (RI844_03500).
- Deamino-NAD+ => Nicotinate D-ribonucleotide. Deamino-NAD+ + H2O <=> AMP + Nicotinate D-ribonucleotide (R03004, EC 3.6.1.9). Catalysed by nucleoside triphosphate diphosphatase: mazG (RI844_18550).
- NAD+ => Nicotinamide D-ribonucleotide. NAD+ + H2O <=> AMP + Nicotinamide D-ribonucleotide (R00103, EC 3.6.1.9). Catalysed by nucleoside triphosphate diphosphatase: mazG.
- Nicotinamide D-ribonucleotide <=> NAD+. ATP + Nicotinamide D-ribonucleotide <=> Diphosphate + NAD+ (R00137, EC 2.7.7.18). Catalysed by nicotinate-nucleotide adenylyltransferase: nadD.
- NAD+ => NADP+. ATP + NAD+ <=> ADP + NADP+ (R00104, EC 2.7.1.23). Catalysed by NAD+ kinase: nadK (RI844_19765).
- NAD+ <=> NADP+. NADPH + NAD+ <=> NADP+ + NADH (R00112, EC 1.6.1.1). Catalysed by NAD(P) transhydrogenase: sthA (RI844_04665).
- Nicotinamide D-ribonucleotide => Nicotinamide-beta-riboside. Nicotinamide D-ribonucleotide + H2O <=> Nicotinamide-beta-riboside + Orthophosphate (R02323, EC 3.1.3.5). Catalysed by 5'/3'-nucleotidase: surE.
- Nicotinamide-beta-riboside <=> Nicotinamide. Nicotinamide-beta-riboside + Orthophosphate <=> Nicotinamide + alpha-D-Ribose 1-phosphate (R02294, EC 2.4.2.1). Catalysed by purine-nucleoside phosphorylase: deoD.

The pathway described above: Nicotinate and nicotinamide metabolism - Thalassotalea fonticola
KEGG pathway tft00760
Class: Metabolism > Metabolism of cofactors and vitamins

[Modules complete in this genome]
- NAD biosynthesis, aspartate => quinolinate => NAD (M00115)
